Nicotinate and nicotinamide metabolism in unclassified Clostridiales 5 (metagenomic species pangenome msp_0723)
Subsystem of Gut microbiome atlas model msp_0723, a genome-scale metabolic model of unclassified Clostridiales 5 (metagenomic species pangenome msp_0723). It holds 17 reactions.
The model file names no subsystems; reactions are grouped by the subsystem or pathway that their identifiers have in BiGG, VMH, KEGG or MetaCyc, so a group may be only a fragment of its pathway.

- H2O + NAD => AMP + Nicotinamide ribonucleotide in the cytosol. NAD+ phosphohydrolase (EC 3.6.1.22, 3.6.1.9), no gene assigned.
- ATP + Nicotinamide ribonucleotide <=> NAD + PPi in the cytosol. ATP:nicotinamide-nucleotide adenylyltransferase (EC 2.7.7.1, 2.7.7.18), no gene assigned.
- H2O + Nicotinamide ribonucleotide => NH3 + Nicotinate ribonucleotide in the cytosol. Nicotinamide-D-ribonucleotide amidohydrolase (EC 3.5.1.42), no gene assigned.
- PPi + Nicotinate ribonucleotide <=> H+ + PRPP + Niacin in the cytosol. Nicotinate D-ribonucleotide:pyrophosphate phosphoribosyltransferase (EC 2.4.2.11), no gene assigned.
- Phosphate + Nicotinate D-ribonucleoside <=> Niacin + Ribose 1-phosphate in the cytosol. Nicotinate D-ribonucleoside:orthophosphate ribosyltransferase (EC 2.4.2.1), no gene assigned.
- Phosphate + N-Ribosylnicotinamide <=> Nicotinamide + Ribose 1-phosphate in the cytosol. N-Ribosylnicotinamide:orthophosphate ribosyltransferase (EC 2.4.2.1), no gene assigned.
- H2O + Nicotinamide => NH3 + Niacin in the cytosol. Nicotinamide amidohydrolase (EC 3.5.1.19), no gene assigned.
- ATP + Nicotinate ribonucleotide <=> PPi + Deamido-NAD in the cytosol. ATP:nicotinamide-nucleotide adenylyltransferase (EC 2.7.7.1, 2.7.7.18), no gene assigned.
- H2O + ATP + L-Glutamine + Deamido-NAD => NAD + PPi + AMP + L-Glutamate in the cytosol. Deamido-NAD+:L-glutamine amido-ligase (AMP-forming) (EC 6.3.5.1), no gene assigned.
- H2O + Deamido-NAD => AMP + Nicotinate ribonucleotide in the cytosol. Deamino-NAD+ nucleotidohydrolase (EC 3.6.1.9, 3.6.1.22), no gene assigned.
- H2O + Nicotinate ribonucleotide => Phosphate + H+ + Nicotinate D-ribonucleoside in the cytosol. Nicotinate D-ribonucleotide phosphohydrolase (EC 3.1.3.5), no gene assigned.
- H2O + Nicotinamide ribonucleotide => Phosphate + H+ + N-Ribosylnicotinamide in the cytosol. Nicotinamide ribonucleotide phosphohydrolase (EC 3.1.3.5), no gene assigned.
- H2O + N-Ribosylnicotinamide => H+ + D-Ribose + Nicotinamide in the cytosol. N-Ribosylnicotinamide ribohydrolase (EC 3.2.2.1), no gene assigned.
- ATP + NAD => NADP + ADP in the cytosol. ATP:NAD+ 2'-phosphotransferase (EC 2.7.1.23), no gene assigned.
- O2 + L-Aspartate => H2O2 + H+ + Iminoaspartate in the cytosol. L-aspartate oxidase (EC 1.4.3.16), no gene assigned.
- NADPH + H+ + 6-Hydroxynicotinate => H2O + NADP + Niacin in the cytosol. nicotinate:NADP+ 6-oxidoreductase (hydroxylating) (EC 1.17.1.5), no gene assigned.
- NH3 + 2-Formylglutarate => 2 H2O + 1,4,5,6-Tetrahydro-6-oxonicotinate in the cytosol. 6-oxo-1,4,5,6-tetrahydronicotinate amidohydrolase (EC 3.5.2.18), no gene assigned.